Organism: Anaerotruncus massiliensis (ex Liu et al. 2021). Proteins placed by automatic annotation (unreviewed entries).

Member: glycerol-3-phosphate dehydrogenase [NAD(P)(+)] (EC 1.1.1.94); glycerol-3-phosphate dehydrogenase (NAD(+)) (EC 1.1.1.8). Genes: gpsA (D4A47_08215, A0A498CYG7)
  sn-glycerol 3-phosphate + NAD(+) = dihydroxyacetone phosphate + NADH + H(+) [RHEA:11092]
  sn-glycerol 3-phosphate + NADP(+) = dihydroxyacetone phosphate + NADPH + H(+) [RHEA:11096]

Pathway: glycerophospholipid metabolism (membrane lipid metabolism) in Anaerotruncus massiliensis (ex Liu et al. 2021).
